O-Antigen nucleotide sugar biosynthesis - Bacillus pacificus
KEGG pathway bpac00541
Organism: Bacillus pacificus (Prokaryotes > Bacteria > Bacilli > Bacillus)
Projected from a reference pathway through KEGG orthologs, so not all of it need apply to this organism.
Only part of this genome's gene assignments is listed here.
Class: Metabolism > Glycan biosynthesis and metabolism

dTDP-L-Rha biosynthesis, Glc-1P => dTDP-L-Rha (module M00793, complete in this genome):
1) D-Glucose 1-phosphate => dTDP-glucose. dTTP + D-Glucose 1-phosphate <=> Diphosphate + dTDP-glucose (R02328, EC 2.7.7.24). Catalysed by glucose-1-phosphate thymidylyltransferase: LMD38_20320.
2) dTDP-glucose => dTDP-4-oxo-6-deoxy-D-glucose. dTDP-glucose <=> dTDP-4-oxo-6-deoxy-D-glucose + H2O (R06513, EC 4.2.1.46). Catalysed by dTDP-glucose 4,6-dehydratase: rfbB (LMD38_20310).
3) dTDP-4-oxo-6-deoxy-D-glucose <=> dTDP-4-dehydro-beta-L-rhamnose (R06514, EC 5.1.3.13). Catalysed by dTDP-4-dehydrorhamnose 3,5-epimerase: rfbC (LMD38_20315).
4) dTDP-4-dehydro-beta-L-rhamnose => dTDP-L-rhamnose. dTDP-L-rhamnose + NADP+ <=> dTDP-4-dehydro-beta-L-rhamnose + NADPH + H+ (R02777, EC 1.1.1.133). Catalysed by dTDP-4-dehydrorhamnose reductase: rfbD (LMD38_20305).

UDP-XylNAc biosynthesis, UDP-GlcNAc => UDP-XylNAc (module M01005, complete in this genome):
1) UDP-N-acetyl-alpha-D-glucosamine => UDP-N-acetyl-2-amino-2-deoxy-D-glucuronate. UDP-N-acetyl-alpha-D-glucosamine + 2 NAD+ + H2O <=> UDP-N-acetyl-2-amino-2-deoxy-D-glucuronate + 2 NADH + 2 H+ (R00421, EC 1.1.1.136). Catalysed by UDP-N-acetyl-D-glucosamine dehydrogenase: LMD38_23620.
2) UDP-N-acetyl-2-amino-2-deoxy-D-glucuronate => UDP-N-acetyl-alpha-D-xylosamine. UDP-N-acetyl-2-amino-2-deoxy-D-glucuronate <=> UDP-N-acetyl-alpha-D-xylosamine + CO2 (R13350, EC 4.1.1.128). Catalysed by UDP-N-acetyl-alpha-D-glucosaminuronate decarboxylase: LMD38_23615.

CDP-Abe biosynthesis, Glc-1P => CDP-Abe (module M01030, partly present):
1) D-Glucose 1-phosphate <=> CDP-glucose. CTP + D-Glucose 1-phosphate <=> Diphosphate + CDP-glucose (R00956, EC 2.7.7.33). Catalysed by glucose-1-phosphate cytidylyltransferase: rfbF (LMD38_10170).
2) CDP-glucose => CDP-4-dehydro-6-deoxy-D-glucose. CDP-glucose <=> CDP-4-dehydro-6-deoxy-D-glucose + H2O (R02426, EC 4.2.1.45). Catalysed by CDP-glucose 4,6-dehydratase: rfbG (LMD38_10165).
3) CDP-4-dehydro-6-deoxy-D-glucose => CDP-4-dehydro-3,6-dideoxy-D-glucose. Reaction R03391 or R03392.
4) CDP-4-dehydro-3,6-dideoxy-D-glucose => CDP-abequose. Reaction R08711.

Further reactions:
  UDP-glucose => UDP-glucuronate. UDP-glucose + H2O + 2 NAD+ <=> UDP-glucuronate + 2 NADH + 2 H+ (R00286, EC 1.1.1.22). Catalysed by UDPglucose 6-dehydrogenase: LMD38_00895.
  D-glycero-beta-D-manno-Heptose 1,7-bisphosphate => D-glycero-beta-D-manno-Heptose 1-phosphate. D-glycero-beta-D-manno-Heptose 1,7-bisphosphate + H2O <=> D-glycero-beta-D-manno-Heptose 1-phosphate + Orthophosphate (R05647, EC 3.1.3.82). Catalysed by D-glycero-D-manno-heptose 1,7-bisphosphate phosphatase: LMD38_27170.
  D-glycero-alpha-D-manno-Heptose 1,7-bisphosphate => D-glycero-alpha-D-manno-Heptose 1-phosphate. D-glycero-alpha-D-manno-Heptose 1,7-bisphosphate + H2O <=> D-glycero-alpha-D-manno-Heptose 1-phosphate + Orthophosphate (R09771, EC 3.1.3.83). Catalysed by D-glycero-D-manno-heptose 1,7-bisphosphate phosphatase: LMD38_27170.
  dTDP-4-amino-4,6-dideoxy-D-glucose => dTDP-4-acetamido-4,6-dideoxy-D-glucose. Acetyl-CoA + dTDP-4-amino-4,6-dideoxy-D-glucose <=> CoA + dTDP-4-acetamido-4,6-dideoxy-D-glucose (R10174, EC 2.3.1.209). Catalysed by dTDP-4-amino-4,6-dideoxy-D-glucose acyltransferase: LMD38_16865.
  UDP-N-acetyl-alpha-D-glucosamine <=> UDP-N-acetyl-D-mannosamine (R00420, EC 5.1.3.14). Catalysed by UDP-N-acetylglucosamine 2-epimerase (non-hydrolysing): wecB (LMD38_00900).
  D-Mannose 1-phosphate <=> GDP-mannose. GTP + D-Mannose 1-phosphate <=> Diphosphate + GDP-mannose (R00885, EC 2.7.7.13). Catalysed by mannose-1-phosphate guanylyltransferase: LMD38_00495; mannose-1-phosphate guanylyltransferase / phosphomannomutase: LMD38_05645.
  D-Glucose 1-phosphate <=> UDP-glucose. UTP + D-Glucose 1-phosphate <=> Diphosphate + UDP-glucose (R00289, EC 2.7.7.9). Catalysed by UTP--glucose-1-phosphate uridylyltransferase: galU (LMD38_00465), galU (LMD38_02250).
  N-Acetyl-alpha-D-glucosamine 1-phosphate => UDP-N-acetyl-alpha-D-glucosamine. UTP + N-Acetyl-alpha-D-glucosamine 1-phosphate <=> Diphosphate + UDP-N-acetyl-alpha-D-glucosamine (R00416, EC 2.7.7.23). Catalysed by bifunctional UDP-N-acetylglucosamine pyrophosphorylase / glucosamine-1-phosphate N-acetyltransferase: glmU (LMD38_25995).

Modules complete in this genome:
  dTDP-L-Rha biosynthesis, Glc-1P => dTDP-L-Rha (M00793)
  UDP-XylNAc biosynthesis, UDP-GlcNAc => UDP-XylNAc (M01005)
